Organism: Beta vulgaris subsp. vulgaris. Proteins placed by automatic annotation (unreviewed entries).

Member: 2-(3-amino-3-carboxypropyl)histidine synthase (EC 2.5.1.108). Genes: BVRB_4g084450 (A0A0J8CMV5)
  L-histidyl-[translation elongation factor 2] + S-adenosyl-L-methionine = 2-[(3S)-amino-3-carboxypropyl]-L-histidyl-[translation elongation factor 2] + S-methyl-5'-thioadenosine + H(+) [RHEA:36783]

Pathway: peptidyl-diphthamide biosynthesis (protein modification) in Beta vulgaris subsp. vulgaris.
